Aromatic Acid Breakdown in Zymobacter palmae DSM 10491
Subsystem of EMBL GEMs Zymobacter palmae DSM 10491, a genome-scale metabolic model of Zymobacter palmae DSM 10491. It holds 3 reactions and 3 genes.
The model file names no subsystems; reactions are grouped by the subsystem or pathway that their identifiers have in BiGG, VMH, KEGG or MetaCyc, so a group may be only a fragment of its pathway.

reaction | equation | compartment | EC | gene rule | PMID
3HOXPACt2pp: HPA permease | H+ [periplasm] + 3 Hydroxyphenylacetic acid [periplasm] → H+ [cytosol] + 3 Hydroxyphenylacetic acid [cytosol] | several | - | WP_027705542.1 or WP_084261703.1 | -
3HPAOX: HPA monooxygenase | H+ + NADH + O2 + 3 Hydroxyphenylacetic acid → H2O + NAD+ + 3-4-Dihydroxyphenylacetate | cytosol | 1.14.14.9 | - | -
PACt1: Phenylacetic acid transport via outer membrane porin | Phenylacetic acid [extracellular space] ⇌ Phenylacetic acid [periplasm] | several | - | WP_038279419.1 | -